BnaA06g31220D targets
Brassica napus, PlantRegMap

Method: promoter motif matches that lie in conserved elements or pass the FunTFBS conservation filter

Targets with a functional binding site (FunTFBS) (168):
BNAC05G04430D, BnaA03g05990D, BnaA09g08860D, BNAC03G23500D, BnaC06g15630D, BnaC04g54690D, BnaC01g05110D, BnaC03g60620D, BnaA04g04830D, BNAC07G06110D, BnaA08g23360D, BnaC08g46730D, BnaC09g23160D, BnaC06g33860D, BnaA09g42170D, BnaA08g09400D, BnaA03g38290D, BnaA01g16800D, BnaC02g27830D, BnaC08g36650D, BnaA02g36850D, BnaC04g45650D, BnaC02g00420D, BnaA07g16060D, BnaC05g31800D,
BnaA02g28210D, BNACNNG30320D, BnaC09g15710D, BnaC02g10430D, BnaA09g51520D, BnaC08g42220D, BnaA06g21220D, BnaA01g31690D, BnaCnng35340D, BnaA09g24690D, BnaC01g12680D, BnaAnng22630D, BnaA10g28430D, BnaC01g06120D, BnaC06g24460D, BnaA05g29430D, BnaA06g24160D, BnaC04g13040D, BnaC07g09820D, BnaA03g56220D, BnaA06g28480D, BnaC07g01560D, BnaC06g42800D, BnaA07g38500D, BnaA09g39860D,
BnaA02g36190D, BnaA02g00440D, BnaC08g24050D, BnaC05g43760D, BnaA10g16740D, BnaC04g38780D, BnaA09g45980D, BnaC06g02180D, BnaC05g13780D, BnaC03g54900D, BnaC05g02810D, BnaA01g32530D, BnaA01g04610D, BnaC02g06990D, BnaA03g01170D, BnaA06g35770D, BnaC04g02750D, BnaA09g32940D, BnaCnng49030D, BnaC05g41720D, BnaCnng21950D, BNAC07G07460D, BnaA03g51310D, BnaC07g22180D, BnaC04g03630D,
BnaA09g11720D, BnaC09g09120D, BnaA04g26500D, BnaA03g02080D, BnaA07g07900D, BnaCnng47410D, BnaC08g30320D, BnaA07g05050D, BnaA05g02810D, BnaA01g03570D, BnaA09g47910D, BnaA02g29580D, BnaC03g27500D, BnaC06g03800D, BnaA07g37900D, BnaCnng55310D, BnaA07g07890D, BnaA05g22580D, BnaC08g17180D, BnaA05g00790D, BnaC07g06890D, BNAC08G30070D, BnaC08g46770D, BnaA06g11790D, BnaC07g30570D,
BnaC09g26720D, BnaA03g51460D, BnaC03g73630D, BnaC01g30760D, BnaC09g18090D, BnaA10g07760D, BnaA08g21990D, BnaCnng45660D, BnaC05g27430D, BnaA09g13900D, BnaC09g35730D, BnaC03g39870D, BnaC02g10090D, BnaC08g02730D, BnaC03g44420D, BnaC04g17500D, BnaAnng17300D, BnaC05g14890D, BnaC03g12050D, BnaCnng28250D, BnaC05g43020D, BnaA01g28500D, BnaC05g04890D, BnaCnng43660D, BnaC08g10650D,
BnaC03g42660D, BnaA04g19570D, BnaA01g23820D, BnaC08g22920D, BnaA03g41390D, BnaC01g39020D, BnaA01g12810D, BnaA01g31510D, BnaA03g16110D, BnaC09g24900D, BnaCnng45200D, BnaC03g45150D, BnaAnng24330D, BnaC08g31420D, BnaC05g16890D, BnaC05g04880D, BnaA03g31340D, BnaA05g01650D, BnaA01g32540D, BnaA09g44070D, BnaA03g57920D, BnaA03g19610D, BnaC07g41670D, BnaA08g17830D, BnaA06g15140D,
BnaC06g31730D, BnaA10g21480D, BnaC01g39010D, BnaC03g12340D, BnaA08g25230D, BnaA01g19800D, BnaCnng33070D, BnaC04g45790D, BnaC01g04850D, BnaA03g09530D, BnaAnng11500D, BnaC09g25330D, BnaC09g39690D, BnaA03g56230D, BnaA09g38090D, BnaA03g26270D, BnaA10g06060D, BnaA04g26490D
